# Solute transport > porins > outer membrane porin (OEP24)

Organism: Oryza sativa ssp. indica
Source: MapMan bin assignment (PLAZA 5.0)

Genes assigned to this bin (1):
- OsR498G0307388300.01

Identifier: 24.4.4
Parent bin: Solute transport > porins
